One subsystem of ecHumanGEM_batch (ecModels, model), a genome-scale metabolic model of Homo sapiens: 1387 reactions and 69 genes (part 5 of 8).

760. Beta Oxidation Fatty Acid (No2)
   6.825e-06 prot_P16219 [cytosol] + pmet_FAOXC204184m [mitochondria] -> (6Z,9Z,12Z,15Z)-octadecatetraenoyl-CoA [mitochondria] + acetyl-CoA [mitochondria] + FADH2 [mitochondria] + H+ [mitochondria] + NADH [mitochondria]
   Genes: ACADS

761. Beta Oxidation of Long Chain Fatty Acid (arm)
   (7Z,10Z,13Z,16Z)-docosatetraenoyl-CoA + CoA + FAD + H2O + NAD+ -> pmet_FAOXC2242046m  (mitochondria)
   Genes: ACADM or ACADS

762. Beta Oxidation of Long Chain Fatty Acid (No1)
   1.4468e-05 prot_P11310 [cytosol] + pmet_FAOXC2242046m [mitochondria] -> acetyl-CoA [mitochondria] + arachidonyl-CoA [mitochondria] + FADH2 [mitochondria] + H+ [mitochondria] + NADH [mitochondria]
   Genes: ACADM

763. Beta Oxidation of Long Chain Fatty Acid (arm)
   arachidonyl-CoA + 9 CoA + 5 FAD + 9 H2O + 9 NAD+ -> pmet_FAOXC204  (mitochondria)
   Genes: ACADM or ACADS

764. Beta Oxidation of Long Chain Fatty Acid (No1)
   1.4468e-05 prot_P11310 [cytosol] + pmet_FAOXC204 [mitochondria] -> 10 acetyl-CoA [mitochondria] + 5 FADH2 [mitochondria] + 9 H+ [mitochondria] + 9 NADH [mitochondria]
   Genes: ACADM

765. Beta Oxidation of Long Chain Fatty Acid (No2)
   6.825e-06 prot_P16219 [cytosol] + pmet_FAOXC204 [mitochondria] -> 10 acetyl-CoA [mitochondria] + 5 FADH2 [mitochondria] + 9 H+ [mitochondria] + 9 NADH [mitochondria]
   Genes: ACADS

766. Acyl Coenzyme A Oxidase (No1)
   arachidonyl-CoA [mitochondria] + O2 [mitochondria] + 8.0051e-05 prot_Q15067 [cytosol] -> 2-trans-cis,cis,cis,cis-4,8,11,14-eicosapentaenoyl-CoA [mitochondria] + H2O2 [mitochondria]
   Genes: ACOX1

767. Beta Oxidation of Long Chain Fatty Acid (No2)
   6.825e-06 prot_P16219 [cytosol] + pmet_FAOXC2242046m [mitochondria] -> acetyl-CoA [mitochondria] + arachidonyl-CoA [mitochondria] + FADH2 [mitochondria] + H+ [mitochondria] + NADH [mitochondria]
   Genes: ACADS

768. Beta Oxidation of Long Chain Fatty Acid (arm)
   (4Z,7Z,10Z,13Z,16Z)-docosapentaenoyl-CoA + CoA + H2O + NAD+ + O2 -> pmet_FAOXC2252053m  (mitochondria)
   Genes: ACADM or ACADS

769. Beta Oxidation of Long Chain Fatty Acid (No1)
   1.4468e-05 prot_P11310 [cytosol] + pmet_FAOXC2252053m [mitochondria] -> (5Z,8Z,11Z,14Z,17Z)-eicosapentaenoyl-CoA [mitochondria] + acetyl-CoA [mitochondria] + H+ [mitochondria] + H2O2 [mitochondria] + NADH [mitochondria]
   Genes: ACADM

770. Beta Oxidation of Fatty Acid (arm)
   (5Z,8Z,11Z,14Z,17Z)-eicosapentaenoyl-CoA + CoA + H2O + NAD+ -> pmet_FAOXC2051843m  (mitochondria)
   Genes: ACADM or ACADS

771. Beta Oxidation of Fatty Acid (No1)
   1.4468e-05 prot_P11310 [cytosol] + pmet_FAOXC2051843m [mitochondria] -> (6Z,9Z,12Z,15Z)-octadecatetraenoyl-CoA [mitochondria] + acetyl-CoA [mitochondria] + H+ [mitochondria] + NADH [mitochondria]
   Genes: ACADM

772. Beta Oxidation of Fatty Acid (No2)
   6.825e-06 prot_P16219 [cytosol] + pmet_FAOXC2051843m [mitochondria] -> (6Z,9Z,12Z,15Z)-octadecatetraenoyl-CoA [mitochondria] + acetyl-CoA [mitochondria] + H+ [mitochondria] + NADH [mitochondria]
   Genes: ACADS

773. Beta Oxidation of Long Chain Fatty Acid (No2)
   6.825e-06 prot_P16219 [cytosol] + pmet_FAOXC2252053m [mitochondria] -> (5Z,8Z,11Z,14Z,17Z)-eicosapentaenoyl-CoA [mitochondria] + acetyl-CoA [mitochondria] + H+ [mitochondria] + H2O2 [mitochondria] + NADH [mitochondria]
   Genes: ACADS

774. Beta Oxidation of Long Chain Fatty Acid (arm)
   (4Z,7Z,10Z,13Z,16Z,19Z)-docosahexaenoyl-CoA + CoA + H2O + NAD+ -> pmet_FAOXC226205m  (mitochondria)
   Genes: ACADM or ACADS

775. Beta Oxidation of Long Chain Fatty Acid (No1)
   1.4468e-05 prot_P11310 [cytosol] + pmet_FAOXC226205m [mitochondria] -> (5Z,8Z,11Z,14Z,17Z)-eicosapentaenoyl-CoA [mitochondria] + acetyl-CoA [mitochondria] + H+ [mitochondria] + NADH [mitochondria]
   Genes: ACADM

776. Beta Oxidation of Long Chain Fatty Acid (No2)
   6.825e-06 prot_P16219 [cytosol] + pmet_FAOXC226205m [mitochondria] -> (5Z,8Z,11Z,14Z,17Z)-eicosapentaenoyl-CoA [mitochondria] + acetyl-CoA [mitochondria] + H+ [mitochondria] + NADH [mitochondria]
   Genes: ACADS

777. Beta Oxidation of Long Chain Fatty Acid (arm)
   (15Z)-tetracosenoyl-CoA + 3 CoA + 3 H2O + 3 NAD+ + 3 O2 -> pmet_FAOXC241181x  (peroxisome)
   Genes: (ACAA1 and HSD17B4 and ACOX1) or (ACAA1 and EHHADH and ACOX1)

778. Beta Oxidation of Long Chain Fatty Acid (No1)
   6.6138e-11 prot_Q15067 [cytosol] + 6.6138e-11 prot_P09110 [cytosol] + 6.6138e-11 prot_P51659 [cytosol] + pmet_FAOXC241181x [peroxisome] -> 3 acetyl-CoA [peroxisome] + 3 H+ [peroxisome] + 3 H2O2 [peroxisome] + 3 NADH [peroxisome] + oleoyl-CoA [peroxisome]
   Genes: ACAA1 and HSD17B4 and ACOX1

779. Beta Oxidation of Long Chain Fatty Acid (No2)
   4.5863e-07 prot_Q08426 [cytosol] + 4.5863e-07 prot_Q15067 [cytosol] + 4.5863e-07 prot_P09110 [cytosol] + pmet_FAOXC241181x [peroxisome] -> 3 acetyl-CoA [peroxisome] + 3 H+ [peroxisome] + 3 H2O2 [peroxisome] + 3 NADH [peroxisome] + oleoyl-CoA [peroxisome]
   Genes: ACAA1 and EHHADH and ACOX1

780. Beta Oxidation of Long Chain Fatty Acid (arm)
   (9Z,12Z,15Z,18Z)-tetracosatetraenoyl-CoA + CoA + H2O + NAD+ + O2 -> pmet_FAOXC2442246x  (peroxisome)
   Genes: (ACAA1 and HSD17B4 and ACOX1) or (ACAA1 and EHHADH and ACOX1)

781. Beta Oxidation of Long Chain Fatty Acid (No1)
   6.6138e-11 prot_Q15067 [cytosol] + 6.6138e-11 prot_P09110 [cytosol] + 6.6138e-11 prot_P51659 [cytosol] + pmet_FAOXC2442246x [peroxisome] -> acetyl-CoA [peroxisome] + H+ [peroxisome] + H2O2 [peroxisome] + NADH [peroxisome] + (7Z,10Z,13Z,16Z)-docosatetraenoyl-CoA [peroxisome]
   Genes: ACAA1 and HSD17B4 and ACOX1

782. Beta Oxidation of Long Chain Fatty Acid (No2)
   1.5288e-07 prot_Q08426 [cytosol] + 1.5288e-07 prot_Q15067 [cytosol] + 1.5288e-07 prot_P09110 [cytosol] + pmet_FAOXC2442246x [peroxisome] -> acetyl-CoA [peroxisome] + H+ [peroxisome] + H2O2 [peroxisome] + NADH [peroxisome] + (7Z,10Z,13Z,16Z)-docosatetraenoyl-CoA [peroxisome]
   Genes: ACAA1 and EHHADH and ACOX1

783. Beta Oxidation of Long Chain Fatty Acid (arm)
   (9Z,12Z,15Z,18Z,21Z)-tetracosapentaenoyl-CoA + CoA + H2O + NAD+ + O2 -> pmet_FAOXC2452253x  (peroxisome)
   Genes: (ACAA1 and HSD17B4 and ACOX1) or (ACAA1 and EHHADH and ACOX1)

784. Beta Oxidation of Long Chain Fatty Acid (No1)
   6.6138e-11 prot_Q15067 [cytosol] + 6.6138e-11 prot_P09110 [cytosol] + 6.6138e-11 prot_P51659 [cytosol] + pmet_FAOXC2452253x [peroxisome] -> acetyl-CoA [peroxisome] + H+ [peroxisome] + H2O2 [peroxisome] + NADH [peroxisome] + (7Z,10Z,13Z,16Z,19Z)-docosapentaenoyl-CoA [peroxisome]
   Genes: ACAA1 and HSD17B4 and ACOX1

785. Beta Oxidation of Long Chain Fatty Acid (No2)
   1.5288e-07 prot_Q08426 [cytosol] + 1.5288e-07 prot_Q15067 [cytosol] + 1.5288e-07 prot_P09110 [cytosol] + pmet_FAOXC2452253x [peroxisome] -> acetyl-CoA [peroxisome] + H+ [peroxisome] + H2O2 [peroxisome] + NADH [peroxisome] + (7Z,10Z,13Z,16Z,19Z)-docosapentaenoyl-CoA [peroxisome]
   Genes: ACAA1 and EHHADH and ACOX1

786. Beta Oxidation of Long Chain Fatty Acid (arm)
   (6Z,9Z,12Z,15Z,18Z)-tetracosapentaenoyl-CoA + CoA + H2O + NAD+ + O2 -> pmet_FAOXC2452256x  (peroxisome)
   Genes: (ACAA1 and HSD17B4 and ACOX1) or (ACAA1 and EHHADH and ACOX1)

787. Beta Oxidation of Long Chain Fatty Acid (No1)
   6.6138e-11 prot_Q15067 [cytosol] + 6.6138e-11 prot_P09110 [cytosol] + 6.6138e-11 prot_P51659 [cytosol] + pmet_FAOXC2452256x [peroxisome] -> (4Z,7Z,10Z,13Z,16Z)-docosapentaenoyl-CoA [peroxisome] + acetyl-CoA [peroxisome] + H+ [peroxisome] + H2O2 [peroxisome] + NADH [peroxisome]
   Genes: ACAA1 and HSD17B4 and ACOX1

788. Beta Oxidation of Long Chain Fatty Acid (arm)
   (4Z,7Z,10Z,13Z,16Z)-docosapentaenoyl-CoA + CoA + H2O + NAD+ + O2 -> pmet_FAOXC2252053x  (peroxisome)
   Genes: (ACAA1 and HSD17B4 and ACOX1) or (ACAA1 and EHHADH and ACOX1)

789. Beta Oxidation of Long Chain Fatty Acid (No1)
   6.6138e-11 prot_Q15067 [cytosol] + 6.6138e-11 prot_P09110 [cytosol] + 6.6138e-11 prot_P51659 [cytosol] + pmet_FAOXC2252053x [peroxisome] -> acetyl-CoA [peroxisome] + H+ [peroxisome] + H2O2 [peroxisome] + NADH [peroxisome] + (5Z,8Z,11Z,14Z,17Z)-eicosapentaenoyl-CoA [peroxisome]
   Genes: ACAA1 and HSD17B4 and ACOX1

790. Beta Oxidation of Long Chain Fatty Acid (arm)
   CoA + H2O + NAD+ + (5Z,8Z,11Z,14Z,17Z)-eicosapentaenoyl-CoA -> pmet_FAOXC2051843x  (peroxisome)
   Genes: (ACAA1 and EHHADH and ACOX1) or (ACAA1 and HSD17B4 and ACOX1)

791. Beta Oxidation of Long Chain Fatty Acid (No1)
   1.5288e-07 prot_Q08426 [cytosol] + 1.5288e-07 prot_Q15067 [cytosol] + 1.5288e-07 prot_P09110 [cytosol] + pmet_FAOXC2051843x [peroxisome] -> acetyl-CoA [peroxisome] + H+ [peroxisome] + NADH [peroxisome] + (6Z,9Z,12Z,15Z)-octadecatetraenoyl-CoA [peroxisome]
   Genes: ACAA1 and EHHADH and ACOX1

792. Beta Oxidation of Long Chain Fatty Acid (arm)
   5 CoA + 5 H2O + 5 NAD+ + O2 + (6Z,9Z,12Z,15Z)-octadecatetraenoyl-CoA -> pmet_FAOXC18480x  (peroxisome)
   Genes: (ACAA1 and HSD17B4 and ACOX1) or (ACAA1 and EHHADH and ACOX1)

793. Beta Oxidation of Long Chain Fatty Acid (No1)
   6.6138e-11 prot_Q15067 [cytosol] + 6.6138e-11 prot_P09110 [cytosol] + 6.6138e-11 prot_P51659 [cytosol] + pmet_FAOXC18480x [peroxisome] -> 5 acetyl-CoA [peroxisome] + 5 H+ [peroxisome] + H2O2 [peroxisome] + 5 NADH [peroxisome] + octanoyl-CoA [peroxisome]
   Genes: ACAA1 and HSD17B4 and ACOX1

794. Beta Oxidation of Long Chain Fatty Acid (No2)
   7.6439e-07 prot_Q08426 [cytosol] + 7.6439e-07 prot_Q15067 [cytosol] + 7.6439e-07 prot_P09110 [cytosol] + pmet_FAOXC18480x [peroxisome] -> 5 acetyl-CoA [peroxisome] + 5 H+ [peroxisome] + H2O2 [peroxisome] + 5 NADH [peroxisome] + octanoyl-CoA [peroxisome]
   Genes: ACAA1 and EHHADH and ACOX1

795. Fatty Acid Beta Oxidation (C18:4->C16:4), Peroxisomal (No1)
   CoA [peroxisome] + H2O [peroxisome] + NAD+ [peroxisome] + O2 [peroxisome] + (6Z,9Z,12Z,15Z)-octadecatetraenoyl-CoA [peroxisome] + 1.5288e-07 prot_Q08426 [cytosol] + 1.5288e-07 prot_Q15067 [cytosol] + 1.5288e-07 prot_P09110 [cytosol] + 1.5288e-07 prot_P51659 [cytosol] -> acetyl-CoA [peroxisome] + H+ [peroxisome] + H2O2 [peroxisome] + NADH [peroxisome] + 4,7,10,13-Hexadecatetraenoyl Coenzyme A [peroxisome]
   Genes: ACAA1 and EHHADH and HSD17B4 and ACOX1

796. Fatty Acid Beta Oxidation (C16:4->C16:5), Peroxisomal (No1)
   O2 [peroxisome] + 4,7,10,13-Hexadecatetraenoyl Coenzyme A [peroxisome] + 8.0051e-05 prot_Q15067 [cytosol] -> H2O2 [peroxisome] + 2,4,7,10,13-Hexadecapentaenoyl Coenzyme A [peroxisome]
   Genes: ACOX1

797. Fatty Acid Beta Oxidation (C16:5->C16:4), Peroxisomal (No1)
   H+ [peroxisome] + NADPH [peroxisome] + 2,4,7,10,13-Hexadecapentaenoyl Coenzyme A [peroxisome] + 0.00013228 prot_Q9NUI1 [cytosol] -> NADP+ [peroxisome] + 3,7,10,13-Hexadecatetraenoyl Coenzyme A [peroxisome]
   Genes: DECR2

798. Isomerization (C16:4), Peroxisomal (arm)
   3,7,10,13-Hexadecatetraenoyl Coenzyme A -> pmet_FAOXC164x  (peroxisome)
   Genes: EHHADH or ECI2

799. Isomerization (C16:4), Peroxisomal (No1)
   1.5288e-07 prot_Q08426 [cytosol] + pmet_FAOXC164x [peroxisome] -> 2,7,10,13-Hexadecatetraenoyl Coenzyme A [peroxisome]
   Genes: EHHADH

800. Fatty Acid Beta Oxidation (C16:4->C14:3), Peroxisomal (No1)
   CoA [peroxisome] + H2O [peroxisome] + NAD+ [peroxisome] + 2,7,10,13-Hexadecatetraenoyl Coenzyme A [peroxisome] + 1.5288e-07 prot_Q08426 [cytosol] + 1.5288e-07 prot_P09110 [cytosol] + 1.5288e-07 prot_P51659 [cytosol] -> acetyl-CoA [peroxisome] + H+ [peroxisome] + NADH [peroxisome] + 5,8,11-Tetradecatrienoyl Coenzyme A [peroxisome]
   Genes: ACAA1 and EHHADH and HSD17B4

801. Fatty Acid Beta Oxidation (C14:3->C12:3), Peroxisomal (No1)
   CoA [peroxisome] + H2O [peroxisome] + NAD+ [peroxisome] + O2 [peroxisome] + 5,8,11-Tetradecatrienoyl Coenzyme A [peroxisome] + 1.5288e-07 prot_Q08426 [cytosol] + 1.5288e-07 prot_Q15067 [cytosol] + 1.5288e-07 prot_P09110 [cytosol] + 1.5288e-07 prot_P51659 [cytosol] -> acetyl-CoA [peroxisome] + H+ [peroxisome] + H2O2 [peroxisome] + NADH [peroxisome] + 3,6,9-Dodecatrienoyl Coenzyme A [peroxisome]
   Genes: ACAA1 and EHHADH and HSD17B4 and ACOX1

802. Isomerization (C12:3), Peroxisomal (arm)
   3,6,9-Dodecatrienoyl Coenzyme A -> pmet_FAOXC123x  (peroxisome)
   Genes: EHHADH or ECI2

803. Isomerization (C12:3), Peroxisomal (No1)
   1.5288e-07 prot_Q08426 [cytosol] + pmet_FAOXC123x [peroxisome] -> 2,6,9-Dodecatrienoyl Coenzyme A [peroxisome]
   Genes: EHHADH

804. Fatty Acid Beta Oxidation (C12:3->C10:2), Peroxisomal (No1)
   CoA [peroxisome] + H2O [peroxisome] + NAD+ [peroxisome] + 2,6,9-Dodecatrienoyl Coenzyme A [peroxisome] + 1.5288e-07 prot_Q08426 [cytosol] + 1.5288e-07 prot_P09110 [cytosol] + 1.5288e-07 prot_P51659 [cytosol] -> acetyl-CoA [peroxisome] + H+ [peroxisome] + NADH [peroxisome] + 4,7-Decadienoyl Coenzyme A [peroxisome]
   Genes: ACAA1 and EHHADH and HSD17B4

805. Fatty Acid Beta Oxidation (C10:2->C10:3), Peroxisomal (No1)
   O2 [peroxisome] + 4,7-Decadienoyl Coenzyme A [peroxisome] + 8.0051e-05 prot_Q15067 [cytosol] -> H2O2 [peroxisome] + 2,4,7-Decatrienoyl Coenzyme A [peroxisome]
   Genes: ACOX1

806. Fatty Acid Beta Oxidation (C10:3->C10:2), Peroxisomal (No1)
   H+ [peroxisome] + NADPH [peroxisome] + 2,4,7-Decatrienoyl Coenzyme A [peroxisome] + 0.00013228 prot_Q9NUI1 [cytosol] -> NADP+ [peroxisome] + 3,7-Decadienoyl Coenzyme A [peroxisome]
   Genes: DECR2

807. Isomerization (C10:2), Peroxisomal (arm)
   3,7-Decadienoyl Coenzyme A -> pmet_FAOXC102x  (peroxisome)
   Genes: EHHADH or ECI2

808. Isomerization (C10:2), Peroxisomal (No1)
   1.5288e-07 prot_Q08426 [cytosol] + pmet_FAOXC102x [peroxisome] -> 2,7-Decadienoyl Coenzyme A [peroxisome]
   Genes: EHHADH

809. Fatty Acid Beta Oxidation (C10:2->C8:1), Peroxisomal (No1)
   CoA [peroxisome] + H2O [peroxisome] + NAD+ [peroxisome] + 2,7-Decadienoyl Coenzyme A [peroxisome] + 1.5288e-07 prot_Q08426 [cytosol] + 1.5288e-07 prot_P09110 [cytosol] + 1.5288e-07 prot_P51659 [cytosol] -> acetyl-CoA [peroxisome] + H+ [peroxisome] + NADH [peroxisome] + 5-Octenoyl Coenzyme A [peroxisome]
   Genes: ACAA1 and EHHADH and HSD17B4

810. Fatty Acid Beta Oxidation (C8:1->C6:1), Peroxisomal (No1)
   CoA [peroxisome] + H2O [peroxisome] + NAD+ [peroxisome] + O2 [peroxisome] + 5-Octenoyl Coenzyme A [peroxisome] + 1.5288e-07 prot_Q08426 [cytosol] + 1.5288e-07 prot_Q15067 [cytosol] + 1.5288e-07 prot_P09110 [cytosol] + 1.5288e-07 prot_P51659 [cytosol] -> acetyl-CoA [peroxisome] + H+ [peroxisome] + H2O2 [peroxisome] + NADH [peroxisome] + 3-Hexenoyl Coenzyme A [peroxisome]
   Genes: ACAA1 and EHHADH and HSD17B4 and ACOX1

811. Isomerization (C6:1), Peroxisomal (arm)
   3-Hexenoyl Coenzyme A -> pmet_FAOXC61x  (peroxisome)
   Genes: EHHADH or ECI2

812. Isomerization (C6:1), Peroxisomal (No1)
   1.5288e-07 prot_Q08426 [cytosol] + pmet_FAOXC61x [peroxisome] -> (2E)-hexenoyl-CoA [peroxisome]
   Genes: EHHADH

813. Fatty Acid Beta Oxidation (C6:1->C4:0), Peroxisomal (No1)
   (2E)-hexenoyl-CoA [peroxisome] + CoA [peroxisome] + H2O [peroxisome] + NAD+ [peroxisome] + 1.5288e-07 prot_Q08426 [cytosol] + 1.5288e-07 prot_P09110 [cytosol] + 1.5288e-07 prot_P51659 [cytosol] -> acetyl-CoA [peroxisome] + butyryl-CoA [peroxisome] + H+ [peroxisome] + NADH [peroxisome]
   Genes: ACAA1 and EHHADH and HSD17B4

814. Isomerization (C6:1), Peroxisomal (No2)
   5.144e-07 prot_O75521 [cytosol] + pmet_FAOXC61x [peroxisome] -> (2E)-hexenoyl-CoA [peroxisome]
   Genes: ECI2

815. Isomerization (C10:2), Peroxisomal (No2)
   5.144e-07 prot_O75521 [cytosol] + pmet_FAOXC102x [peroxisome] -> 2,7-Decadienoyl Coenzyme A [peroxisome]
   Genes: ECI2

816. Isomerization (C12:3), Peroxisomal (No2)
   5.144e-07 prot_O75521 [cytosol] + pmet_FAOXC123x [peroxisome] -> 2,6,9-Dodecatrienoyl Coenzyme A [peroxisome]
   Genes: ECI2

817. Isomerization (C16:4), Peroxisomal (No2)
   5.144e-07 prot_O75521 [cytosol] + pmet_FAOXC164x [peroxisome] -> 2,7,10,13-Hexadecatetraenoyl Coenzyme A [peroxisome]
   Genes: ECI2

818. Beta Oxidation of Long Chain Fatty Acid (No2)
   6.6138e-11 prot_Q15067 [cytosol] + 6.6138e-11 prot_P09110 [cytosol] + 6.6138e-11 prot_P51659 [cytosol] + pmet_FAOXC2051843x [peroxisome] -> acetyl-CoA [peroxisome] + H+ [peroxisome] + NADH [peroxisome] + (6Z,9Z,12Z,15Z)-octadecatetraenoyl-CoA [peroxisome]
   Genes: ACAA1 and HSD17B4 and ACOX1

819. Beta Oxidation of Long Chain Fatty Acid (No2)
   1.5288e-07 prot_Q08426 [cytosol] + 1.5288e-07 prot_Q15067 [cytosol] + 1.5288e-07 prot_P09110 [cytosol] + pmet_FAOXC2252053x [peroxisome] -> acetyl-CoA [peroxisome] + H+ [peroxisome] + H2O2 [peroxisome] + NADH [peroxisome] + (5Z,8Z,11Z,14Z,17Z)-eicosapentaenoyl-CoA [peroxisome]
   Genes: ACAA1 and EHHADH and ACOX1

820. Fatty Acid Beta Oxidation (C22:5->C22:6), Peroxisomal (No1)
   (4Z,7Z,10Z,13Z,16Z)-docosapentaenoyl-CoA [peroxisome] + O2 [peroxisome] + 8.0051e-05 prot_Q15067 [cytosol] -> H2O2 [peroxisome] + 2,4,7,10,13,16-Docosahexenoyl Coenzyme A [peroxisome]
   Genes: ACOX1

821. Fatty Acid Beta Oxidation (C22:6->C22:5), Peroxisomal (No1)
   H+ [peroxisome] + NADPH [peroxisome] + 2,4,7,10,13,16-Docosahexenoyl Coenzyme A [peroxisome] + 0.00013228 prot_Q9NUI1 [cytosol] -> NADP+ [peroxisome] + 3,7,10,13,16-Docosapentenoyl Coenzyme A [peroxisome]
   Genes: DECR2

822. Isomerization (C22:5), Peroxisomal (arm)
   3,7,10,13,16-Docosapentenoyl Coenzyme A -> pmet_FAOXC225x  (peroxisome)
   Genes: EHHADH or ECI2

823. Isomerization (C22:5), Peroxisomal (No1)
   1.5288e-07 prot_Q08426 [cytosol] + pmet_FAOXC225x [peroxisome] -> 2,7,10,13,16-Docosapentenoyl Coenzyme A [peroxisome]
   Genes: EHHADH

824. Fatty Acid Beta Oxidation (C22:5->C20:4), Peroxisomal (No1)
   CoA [peroxisome] + H2O [peroxisome] + NAD+ [peroxisome] + 2,7,10,13,16-Docosapentenoyl Coenzyme A [peroxisome] + 1.5288e-07 prot_Q08426 [cytosol] + 1.5288e-07 prot_P09110 [cytosol] + 1.5288e-07 prot_P51659 [cytosol] -> acetyl-CoA [peroxisome] + H+ [peroxisome] + NADH [peroxisome] + 5,8,11,14-Eicosatetraenoyl Coenzyme A [peroxisome]
   Genes: ACAA1 and EHHADH and HSD17B4

825. Fatty Acid Beta Oxidation (C20:4->C20:5), Peroxisomal (No1)
   O2 [peroxisome] + 5,8,11,14-Eicosatetraenoyl Coenzyme A [peroxisome] + 8.0051e-05 prot_Q15067 [cytosol] -> H2O2 [peroxisome] + 2,5,8,11,14-Eicosapentaenoyl Coenzyme A [peroxisome]
   Genes: ACOX1

826. Fatty Acid Beta Oxidation (C20:5->C18:4), Peroxisomal (No1)
   CoA [peroxisome] + H2O [peroxisome] + NAD+ [peroxisome] + 2,5,8,11,14-Eicosapentaenoyl Coenzyme A [peroxisome] + 1.5288e-07 prot_Q08426 [cytosol] + 1.5288e-07 prot_P09110 [cytosol] + 1.5288e-07 prot_P51659 [cytosol] -> acetyl-CoA [peroxisome] + H+ [peroxisome] + NADH [peroxisome] + 3,6,9,12-Octadecatetraenoyl Coenzyme A [peroxisome]
   Genes: ACAA1 and EHHADH and HSD17B4

827. Isomerization (C18:4), Peroxisomal (arm)
   3,6,9,12-Octadecatetraenoyl Coenzyme A -> pmet_FAOXC184x  (peroxisome)
   Genes: EHHADH or ECI2

828. Isomerization (C18:4), Peroxisomal (No1)
   1.5288e-07 prot_Q08426 [cytosol] + pmet_FAOXC184x [peroxisome] -> 2,6,9,12-Octadecatetraenoyl Coenzyme A [peroxisome]
   Genes: EHHADH

829. Fatty Acid Beta Oxidation (C18:4->C16:3), Peroxisomal (No1)
   CoA [peroxisome] + H2O [peroxisome] + NAD+ [peroxisome] + 2,6,9,12-Octadecatetraenoyl Coenzyme A [peroxisome] + 1.5288e-07 prot_Q08426 [cytosol] + 1.5288e-07 prot_P09110 [cytosol] + 1.5288e-07 prot_P51659 [cytosol] -> acetyl-CoA [peroxisome] + H+ [peroxisome] + NADH [peroxisome] + 4,7,10-Hexadecatrienoyl Coenzyme A [peroxisome]
   Genes: ACAA1 and EHHADH and HSD17B4

830. Fatty Acid Beta Oxidation (C16:3->C16:4), Peroxisomal (No1)
   O2 [peroxisome] + 4,7,10-Hexadecatrienoyl Coenzyme A [peroxisome] + 8.0051e-05 prot_Q15067 [cytosol] -> H2O2 [peroxisome] + 2,4,7,10-Hexadecatetraenoyl Coenzyme A [peroxisome]
   Genes: ACOX1

831. Fatty Acid Beta Oxidation (C16:4->C16:3), Peroxisomal (No1)
   H+ [peroxisome] + NADPH [peroxisome] + 2,4,7,10-Hexadecatetraenoyl Coenzyme A [peroxisome] + 0.00013228 prot_Q9NUI1 [cytosol] -> NADP+ [peroxisome] + 3,7,10-Hexadecatrienoyl Coenzyme A [peroxisome]
   Genes: DECR2

832. Isomerization (C16:3), Peroxisomal (arm)
   3,7,10-Hexadecatrienoyl Coenzyme A -> pmet_FAOXC163x  (peroxisome)
   Genes: EHHADH or ECI2

833. Isomerization (C16:3), Peroxisomal (No1)
   1.5288e-07 prot_Q08426 [cytosol] + pmet_FAOXC163x [peroxisome] -> 2,7,10-Hexadecatrienoyl Coenzyme A [peroxisome]
   Genes: EHHADH

834. Fatty Acid Beta Oxidation (C16:3->C14:2), Peroxisomal (No1)
   CoA [peroxisome] + H2O [peroxisome] + NAD+ [peroxisome] + 2,7,10-Hexadecatrienoyl Coenzyme A [peroxisome] + 1.5288e-07 prot_Q08426 [cytosol] + 1.5288e-07 prot_P09110 [cytosol] + 1.5288e-07 prot_P51659 [cytosol] -> acetyl-CoA [peroxisome] + H+ [peroxisome] + NADH [peroxisome] + 5,8-Tetradecadienoyl Coenzyme A [peroxisome]
   Genes: ACAA1 and EHHADH and HSD17B4

835. Fatty Acid Beta Oxidation (C14:2->C12:2), Peroxisomal (No1)
   CoA [peroxisome] + H2O [peroxisome] + NAD+ [peroxisome] + O2 [peroxisome] + 5,8-Tetradecadienoyl Coenzyme A [peroxisome] + 1.5288e-07 prot_Q08426 [cytosol] + 1.5288e-07 prot_Q15067 [cytosol] + 1.5288e-07 prot_P09110 [cytosol] + 1.5288e-07 prot_P51659 [cytosol] -> acetyl-CoA [peroxisome] + H+ [peroxisome] + H2O2 [peroxisome] + NADH [peroxisome] + 3,6-Dodecadienoyl Coenzyme A [peroxisome]
   Genes: ACAA1 and EHHADH and HSD17B4 and ACOX1

836. Isomerization (C12:2), Peroxisomal (arm)
   3,6-Dodecadienoyl Coenzyme A -> pmet_FAOXC122x  (peroxisome)
   Genes: EHHADH or ECI2

837. Isomerization (C12:2), Peroxisomal (No1)
   1.5288e-07 prot_Q08426 [cytosol] + pmet_FAOXC122x [peroxisome] -> 2,6-Dodecadienoyl Coenzyme A [peroxisome]
   Genes: EHHADH

838. Fatty Acid Beta Oxidation (C12:2->C10:1), Peroxisomal (No1)
   CoA [peroxisome] + H2O [peroxisome] + NAD+ [peroxisome] + 2,6-Dodecadienoyl Coenzyme A [peroxisome] + 1.5288e-07 prot_Q08426 [cytosol] + 1.5288e-07 prot_P09110 [cytosol] + 1.5288e-07 prot_P51659 [cytosol] -> 4-cis-decenoyl-CoA [peroxisome] + acetyl-CoA [peroxisome] + H+ [peroxisome] + NADH [peroxisome]
   Genes: ACAA1 and EHHADH and HSD17B4

839. RE1519X (arm)
   4-cis-decenoyl-CoA + FAD -> pmet_RE1519X  (peroxisome)
   Genes: ACOX3 or ACOX1

840. RE1519X (No1)
   8.0051e-05 prot_O15254 [cytosol] + pmet_RE1519X [peroxisome] -> 2-trans-4-cis-decadienoyl-CoA [peroxisome] + FADH2 [peroxisome]
   Genes: ACOX3

841. Fatty Acid Beta Oxidation (C10:2->C10:1), Peroxisomal (No1)
   2-trans-4-cis-decadienoyl-CoA [peroxisome] + H+ [peroxisome] + NADPH [peroxisome] + 0.00013228 prot_Q9NUI1 [cytosol] -> NADP+ [peroxisome] + trans-3-decenoyl-CoA [peroxisome]
   Genes: DECR2

842. RE1519X (No2)
   8.0051e-05 prot_Q15067 [cytosol] + pmet_RE1519X [peroxisome] -> 2-trans-4-cis-decadienoyl-CoA [peroxisome] + FADH2 [peroxisome]
   Genes: ACOX1

843. Fatty Acid Beta Oxidation (C10:1->C10:2), Peroxisomal (No1)
   4-cis-decenoyl-CoA [peroxisome] + O2 [peroxisome] + 8.0051e-05 prot_Q15067 [cytosol] -> 2-trans-4-cis-decadienoyl-CoA [peroxisome] + H2O2 [peroxisome]
   Genes: ACOX1

844. Isomerization (C12:2), Peroxisomal (No2)
   5.144e-07 prot_O75521 [cytosol] + pmet_FAOXC122x [peroxisome] -> 2,6-Dodecadienoyl Coenzyme A [peroxisome]
   Genes: ECI2

845. Isomerization (C16:3), Peroxisomal (No2)
   5.144e-07 prot_O75521 [cytosol] + pmet_FAOXC163x [peroxisome] -> 2,7,10-Hexadecatrienoyl Coenzyme A [peroxisome]
   Genes: ECI2

846. Isomerization (C18:4), Peroxisomal (No2)
   5.144e-07 prot_O75521 [cytosol] + pmet_FAOXC184x [peroxisome] -> 2,6,9,12-Octadecatetraenoyl Coenzyme A [peroxisome]
   Genes: ECI2

847. Isomerization (C22:5), Peroxisomal (No2)
   5.144e-07 prot_O75521 [cytosol] + pmet_FAOXC225x [peroxisome] -> 2,7,10,13,16-Docosapentenoyl Coenzyme A [peroxisome]
   Genes: ECI2

848. Beta Oxidation of Long Chain Fatty Acid (No2)
   1.5288e-07 prot_Q08426 [cytosol] + 1.5288e-07 prot_Q15067 [cytosol] + 1.5288e-07 prot_P09110 [cytosol] + pmet_FAOXC2452256x [peroxisome] -> (4Z,7Z,10Z,13Z,16Z)-docosapentaenoyl-CoA [peroxisome] + acetyl-CoA [peroxisome] + H+ [peroxisome] + H2O2 [peroxisome] + NADH [peroxisome]
   Genes: ACAA1 and EHHADH and ACOX1

849. Beta Oxidation of Long Chain Fatty Acid (arm)
   (6Z,9Z,12Z,15Z,18Z,21Z)-tetracosahexaenoyl-CoA + CoA + H2O + NAD+ + O2 -> pmet_FAOXC246226x  (peroxisome)
   Genes: (ACAA1 and HSD17B4 and ACOX1) or (ACAA1 and EHHADH and ACOX1)

850. Beta Oxidation of Long Chain Fatty Acid (No1)
   6.6138e-11 prot_Q15067 [cytosol] + 6.6138e-11 prot_P09110 [cytosol] + 6.6138e-11 prot_P51659 [cytosol] + pmet_FAOXC246226x [peroxisome] -> (4Z,7Z,10Z,13Z,16Z,19Z)-docosahexaenoyl-CoA [peroxisome] + acetyl-CoA [peroxisome] + H+ [peroxisome] + H2O2 [peroxisome] + NADH [peroxisome]
   Genes: ACAA1 and HSD17B4 and ACOX1

851. Beta Oxidation of Long Chain Fatty Acid (arm)
   (4Z,7Z,10Z,13Z,16Z,19Z)-docosahexaenoyl-CoA + CoA + H2O + NAD+ -> pmet_FAOXC226205x  (peroxisome)
   Genes: (ACAA1 and HSD17B4 and ACOX1) or (ACAA1 and EHHADH and ACOX1)

852. Beta Oxidation of Long Chain Fatty Acid (No1)
   6.6138e-11 prot_Q15067 [cytosol] + 6.6138e-11 prot_P09110 [cytosol] + 6.6138e-11 prot_P51659 [cytosol] + pmet_FAOXC226205x [peroxisome] -> acetyl-CoA [peroxisome] + H+ [peroxisome] + NADH [peroxisome] + (5Z,8Z,11Z,14Z,17Z)-eicosapentaenoyl-CoA [peroxisome]
   Genes: ACAA1 and HSD17B4 and ACOX1

853. Beta Oxidation of Long Chain Fatty Acid (No2)
   1.5288e-07 prot_Q08426 [cytosol] + 1.5288e-07 prot_Q15067 [cytosol] + 1.5288e-07 prot_P09110 [cytosol] + pmet_FAOXC226205x [peroxisome] -> acetyl-CoA [peroxisome] + H+ [peroxisome] + NADH [peroxisome] + (5Z,8Z,11Z,14Z,17Z)-eicosapentaenoyl-CoA [peroxisome]
   Genes: ACAA1 and EHHADH and ACOX1

854. Beta Oxidation of Long Chain Fatty Acid (No2)
   1.5288e-07 prot_Q08426 [cytosol] + 1.5288e-07 prot_Q15067 [cytosol] + 1.5288e-07 prot_P09110 [cytosol] + pmet_FAOXC246226x [peroxisome] -> (4Z,7Z,10Z,13Z,16Z,19Z)-docosahexaenoyl-CoA [peroxisome] + acetyl-CoA [peroxisome] + H+ [peroxisome] + H2O2 [peroxisome] + NADH [peroxisome]
   Genes: ACAA1 and EHHADH and ACOX1

855. Beta Oxidation of Long Chain Fatty Acid (arm)
   CoA + H2O + hexacosanoyl-CoA + NAD+ + O2 -> pmet_FAOXC260240x  (peroxisome)
   Genes: (ACAA1 and HSD17B4 and ACOX1) or (ACAA1 and EHHADH and ACOX1)

856. Beta Oxidation of Long Chain Fatty Acid (No1)
   6.6138e-11 prot_Q15067 [cytosol] + 6.6138e-11 prot_P09110 [cytosol] + 6.6138e-11 prot_P51659 [cytosol] + pmet_FAOXC260240x [peroxisome] -> acetyl-CoA [peroxisome] + H+ [peroxisome] + H2O2 [peroxisome] + NADH [peroxisome] + tetracosanoyl-CoA [peroxisome]
   Genes: ACAA1 and HSD17B4 and ACOX1

857. Beta Oxidation of Long Chain Fatty Acid (arm)
   2 CoA + 2 H2O + 2 NAD+ + 2 O2 + tetracosanoyl-CoA -> pmet_FAOXC240200x  (peroxisome)
   Genes: (ACAA1 and HSD17B4 and ACOX1) or (ACAA1 and EHHADH and ACOX1)

858. Beta Oxidation of Long Chain Fatty Acid (No1)
   6.6138e-11 prot_Q15067 [cytosol] + 6.6138e-11 prot_P09110 [cytosol] + 6.6138e-11 prot_P51659 [cytosol] + pmet_FAOXC240200x [peroxisome] -> 2 acetyl-CoA [peroxisome] + eicosanoyl-CoA [peroxisome] + 2 H+ [peroxisome] + 2 H2O2 [peroxisome] + 2 NADH [peroxisome]
   Genes: ACAA1 and HSD17B4 and ACOX1

859. Beta Oxidation of Long Chain Fatty Acid (arm)
   CoA + eicosanoyl-CoA + H2O + NAD+ + O2 -> pmet_FAOXC200180x  (peroxisome)
   Genes: (ACAA1 and HSD17B4 and ACOX1) or (ACAA1 and EHHADH and ACOX1)

860. Beta Oxidation of Long Chain Fatty Acid (No1)
   6.6138e-11 prot_Q15067 [cytosol] + 6.6138e-11 prot_P09110 [cytosol] + 6.6138e-11 prot_P51659 [cytosol] + pmet_FAOXC200180x [peroxisome] -> acetyl-CoA [peroxisome] + H+ [peroxisome] + H2O2 [peroxisome] + NADH [peroxisome] + stearoyl-CoA [peroxisome]
   Genes: ACAA1 and HSD17B4 and ACOX1

861. Beta Oxidation of Long Chain Fatty Acid (arm)
   CoA + H2O + NAD+ + O2 + stearoyl-CoA -> pmet_FAOXC180x  (peroxisome)
   Genes: (ACAA1 and HSD17B4 and ACOX1) or (ACAA1 and EHHADH and ACOX1)

862. Beta Oxidation of Long Chain Fatty Acid (No1)
   6.6138e-11 prot_Q15067 [cytosol] + 6.6138e-11 prot_P09110 [cytosol] + 6.6138e-11 prot_P51659 [cytosol] + pmet_FAOXC180x [peroxisome] -> acetyl-CoA [peroxisome] + H+ [peroxisome] + H2O2 [peroxisome] + NADH [peroxisome] + palmitoyl-CoA [peroxisome]
   Genes: ACAA1 and HSD17B4 and ACOX1

863. Beta Oxidation of Long Chain Fatty Acid (No2)
   1.5288e-07 prot_Q08426 [cytosol] + 1.5288e-07 prot_Q15067 [cytosol] + 1.5288e-07 prot_P09110 [cytosol] + pmet_FAOXC180x [peroxisome] -> acetyl-CoA [peroxisome] + H+ [peroxisome] + H2O2 [peroxisome] + NADH [peroxisome] + palmitoyl-CoA [peroxisome]
   Genes: ACAA1 and EHHADH and ACOX1

864. Beta Oxidation of Long Chain Fatty Acid (No2)
   1.5288e-07 prot_Q08426 [cytosol] + 1.5288e-07 prot_Q15067 [cytosol] + 1.5288e-07 prot_P09110 [cytosol] + pmet_FAOXC200180x [peroxisome] -> acetyl-CoA [peroxisome] + H+ [peroxisome] + H2O2 [peroxisome] + NADH [peroxisome] + stearoyl-CoA [peroxisome]
   Genes: ACAA1 and EHHADH and ACOX1

865. Beta Oxidation of Long Chain Fatty Acid (No2)
   3.0575e-07 prot_Q08426 [cytosol] + 3.0575e-07 prot_Q15067 [cytosol] + 3.0575e-07 prot_P09110 [cytosol] + pmet_FAOXC240200x [peroxisome] -> 2 acetyl-CoA [peroxisome] + eicosanoyl-CoA [peroxisome] + 2 H+ [peroxisome] + 2 H2O2 [peroxisome] + 2 NADH [peroxisome]
   Genes: ACAA1 and EHHADH and ACOX1

866. Fatty Acid Beta Oxidation (C24->C22), Peroxisomal (No1)
   CoA [peroxisome] + H2O [peroxisome] + NAD+ [peroxisome] + O2 [peroxisome] + tetracosanoyl-CoA [peroxisome] + 1.5288e-07 prot_Q08426 [cytosol] + 1.5288e-07 prot_Q15067 [cytosol] + 1.5288e-07 prot_P09110 [cytosol] + 1.5288e-07 prot_P51659 [cytosol] -> acetyl-CoA [peroxisome] + docosanoyl-CoA [peroxisome] + H+ [peroxisome] + H2O2 [peroxisome] + NADH [peroxisome]
   Genes: ACAA1 and EHHADH and HSD17B4 and ACOX1

867. Fatty Acid Beta Oxidation (C22->C20), Peroxisomal (No1)
   CoA [peroxisome] + docosanoyl-CoA [peroxisome] + H2O [peroxisome] + NAD+ [peroxisome] + O2 [peroxisome] + 1.5288e-07 prot_Q08426 [cytosol] + 1.5288e-07 prot_Q15067 [cytosol] + 1.5288e-07 prot_P09110 [cytosol] + 1.5288e-07 prot_P51659 [cytosol] -> acetyl-CoA [peroxisome] + eicosanoyl-CoA [peroxisome] + H+ [peroxisome] + H2O2 [peroxisome] + NADH [peroxisome]
   Genes: ACAA1 and EHHADH and HSD17B4 and ACOX1

868. Beta Oxidation of Long Chain Fatty Acid (No2)
   1.5288e-07 prot_Q08426 [cytosol] + 1.5288e-07 prot_Q15067 [cytosol] + 1.5288e-07 prot_P09110 [cytosol] + pmet_FAOXC260240x [peroxisome] -> acetyl-CoA [peroxisome] + H+ [peroxisome] + H2O2 [peroxisome] + NADH [peroxisome] + tetracosanoyl-CoA [peroxisome]
   Genes: ACAA1 and EHHADH and ACOX1

869. Lecithin-Cholesterol Acyltransferase (No1)
   cholesterol [extracellular] + PC-LD pool [extracellular] + 1.4172e-07 prot_P04180 [cytosol] -> cholesterol-ester pool [extracellular] + 2-lysolecithin pool [extracellular]
   Genes: LCAT

870. Long-Chain-Fatty-Acid---Coa Ligase (arm)
   ATP + CoA + palmitolate -> pmet_r1251  (endoplasmic reticulum)
   Genes: ACSL4 or ACSL3 or ACSBG2 or SLC27A2 or ACSL1 or ACSL6 or ACSL5

871. Long-Chain-Fatty-Acid---Coa Ligase (No1)
   4.6296e-05 prot_O60488 [cytosol] + pmet_r1251 [endoplasmic reticulum] -> AMP [endoplasmic reticulum] + PPi [endoplasmic reticulum] + (2E)-hexadecenoyl-CoA [endoplasmic reticulum]
   Genes: ACSL4

872. Long-Chain-Fatty-Acid---Coa Ligase (No2)
   4.6296e-05 prot_O95573 [cytosol] + pmet_r1251 [endoplasmic reticulum] -> AMP [endoplasmic reticulum] + PPi [endoplasmic reticulum] + (2E)-hexadecenoyl-CoA [endoplasmic reticulum]
   Genes: ACSL3

873. Long-Chain-Fatty-Acid---Coa Ligase (No3)
   4.6296e-05 prot_Q5FVE4 [cytosol] + pmet_r1251 [endoplasmic reticulum] -> AMP [endoplasmic reticulum] + PPi [endoplasmic reticulum] + (2E)-hexadecenoyl-CoA [endoplasmic reticulum]
   Genes: ACSBG2

874. Long-Chain-Fatty-Acid---Coa Ligase (No4)
   4.6296e-05 prot_O14975 [cytosol] + pmet_r1251 [endoplasmic reticulum] -> AMP [endoplasmic reticulum] + PPi [endoplasmic reticulum] + (2E)-hexadecenoyl-CoA [endoplasmic reticulum]
   Genes: SLC27A2

875. Long-Chain-Fatty-Acid---Coa Ligase (No5)
   4.6296e-05 prot_P33121 [cytosol] + pmet_r1251 [endoplasmic reticulum] -> AMP [endoplasmic reticulum] + PPi [endoplasmic reticulum] + (2E)-hexadecenoyl-CoA [endoplasmic reticulum]
   Genes: ACSL1

876. Long-Chain-Fatty-Acid---Coa Ligase (No6)
   4.6296e-05 prot_Q9UKU0 [cytosol] + pmet_r1251 [endoplasmic reticulum] -> AMP [endoplasmic reticulum] + PPi [endoplasmic reticulum] + (2E)-hexadecenoyl-CoA [endoplasmic reticulum]
   Genes: ACSL6

877. Long-Chain-Fatty-Acid---Coa Ligase (No7)
   4.6296e-05 prot_Q9ULC5 [cytosol] + pmet_r1251 [endoplasmic reticulum] -> AMP [endoplasmic reticulum] + PPi [endoplasmic reticulum] + (2E)-hexadecenoyl-CoA [endoplasmic reticulum]
   Genes: ACSL5

878. Long-Chain-Fatty-Acid---Coa Ligase (arm)
   ATP + CoA + 8 H+ + stearidonic acid -> pmet_r1253  (endoplasmic reticulum)
   Genes: ACSL4 or ACSL3 or ACSBG2 or SLC27A2 or ACSL1 or ACSL6 or ACSL5

879. Long-Chain-Fatty-Acid---Coa Ligase (No1)
   4.6296e-05 prot_O60488 [cytosol] + pmet_r1253 [endoplasmic reticulum] -> AMP [endoplasmic reticulum] + PPi [endoplasmic reticulum] + stearoyl-CoA [endoplasmic reticulum]
   Genes: ACSL4

880. Long-Chain-Fatty-Acid---Coa Ligase (No2)
   4.6296e-05 prot_O95573 [cytosol] + pmet_r1253 [endoplasmic reticulum] -> AMP [endoplasmic reticulum] + PPi [endoplasmic reticulum] + stearoyl-CoA [endoplasmic reticulum]
   Genes: ACSL3

881. Long-Chain-Fatty-Acid---Coa Ligase (No3)
   4.6296e-05 prot_Q5FVE4 [cytosol] + pmet_r1253 [endoplasmic reticulum] -> AMP [endoplasmic reticulum] + PPi [endoplasmic reticulum] + stearoyl-CoA [endoplasmic reticulum]
   Genes: ACSBG2

882. Long-Chain-Fatty-Acid---Coa Ligase (No4)
   4.6296e-05 prot_O14975 [cytosol] + pmet_r1253 [endoplasmic reticulum] -> AMP [endoplasmic reticulum] + PPi [endoplasmic reticulum] + stearoyl-CoA [endoplasmic reticulum]
   Genes: SLC27A2

883. Long-Chain-Fatty-Acid---Coa Ligase (No5)
   4.6296e-05 prot_P33121 [cytosol] + pmet_r1253 [endoplasmic reticulum] -> AMP [endoplasmic reticulum] + PPi [endoplasmic reticulum] + stearoyl-CoA [endoplasmic reticulum]
   Genes: ACSL1

884. Long-Chain-Fatty-Acid---Coa Ligase (No6)
   4.6296e-05 prot_Q9UKU0 [cytosol] + pmet_r1253 [endoplasmic reticulum] -> AMP [endoplasmic reticulum] + PPi [endoplasmic reticulum] + stearoyl-CoA [endoplasmic reticulum]
   Genes: ACSL6

885. Long-Chain-Fatty-Acid---Coa Ligase (No7)
   4.6296e-05 prot_Q9ULC5 [cytosol] + pmet_r1253 [endoplasmic reticulum] -> AMP [endoplasmic reticulum] + PPi [endoplasmic reticulum] + stearoyl-CoA [endoplasmic reticulum]
   Genes: ACSL5

886. Long-Chain-Fatty-Acid---Coa Ligase (arm)
   ATP + CoA + linolenate -> pmet_r1259  (endoplasmic reticulum)
   Genes: ACSL4 or ACSL3 or ACSBG2 or SLC27A2 or ACSL1 or ACSL6 or ACSL5

887. Long-Chain-Fatty-Acid---Coa Ligase (No1)
   4.6296e-05 prot_O60488 [cytosol] + pmet_r1259 [endoplasmic reticulum] -> AMP [endoplasmic reticulum] + gamma-linolenoyl-CoA [endoplasmic reticulum] + PPi [endoplasmic reticulum]
   Genes: ACSL4

888. RE3103R (arm)
   gamma-linolenoyl-CoA + H+ + malonyl-CoA -> pmet_RE3103R  (endoplasmic reticulum)
   Genes: ELOVL5 or ELOVL1 or ELOVL6 or ELOVL2

889. RE3103R (No1)
   0.00010288 prot_Q9NYP7 [cytosol] + pmet_RE3103R [endoplasmic reticulum] -> CO2 [endoplasmic reticulum] + CoA [endoplasmic reticulum] + 3-oxo-dihomo-gamma-linolenoyl-CoA [endoplasmic reticulum]
   Genes: ELOVL5

890. RE3103R (No2)
   0.00010288 prot_Q9BW60 [cytosol] + pmet_RE3103R [endoplasmic reticulum] -> CO2 [endoplasmic reticulum] + CoA [endoplasmic reticulum] + 3-oxo-dihomo-gamma-linolenoyl-CoA [endoplasmic reticulum]
   Genes: ELOVL1

891. RE3103R (No3)
   0.00010288 prot_Q9H5J4 [cytosol] + pmet_RE3103R [endoplasmic reticulum] -> CO2 [endoplasmic reticulum] + CoA [endoplasmic reticulum] + 3-oxo-dihomo-gamma-linolenoyl-CoA [endoplasmic reticulum]
   Genes: ELOVL6

892. RE3103R (No4)
   0.00010288 prot_Q9NXB9 [cytosol] + pmet_RE3103R [endoplasmic reticulum] -> CO2 [endoplasmic reticulum] + CoA [endoplasmic reticulum] + 3-oxo-dihomo-gamma-linolenoyl-CoA [endoplasmic reticulum]
   Genes: ELOVL2

893. Long-Chain-Fatty-Acid---Coa Ligase (No2)
   4.6296e-05 prot_O95573 [cytosol] + pmet_r1259 [endoplasmic reticulum] -> AMP [endoplasmic reticulum] + gamma-linolenoyl-CoA [endoplasmic reticulum] + PPi [endoplasmic reticulum]
   Genes: ACSL3

894. Long-Chain-Fatty-Acid---Coa Ligase (No3)
   4.6296e-05 prot_Q5FVE4 [cytosol] + pmet_r1259 [endoplasmic reticulum] -> AMP [endoplasmic reticulum] + gamma-linolenoyl-CoA [endoplasmic reticulum] + PPi [endoplasmic reticulum]
   Genes: ACSBG2

895. Long-Chain-Fatty-Acid---Coa Ligase (No4)
   4.6296e-05 prot_O14975 [cytosol] + pmet_r1259 [endoplasmic reticulum] -> AMP [endoplasmic reticulum] + gamma-linolenoyl-CoA [endoplasmic reticulum] + PPi [endoplasmic reticulum]
   Genes: SLC27A2

896. Long-Chain-Fatty-Acid---Coa Ligase (No5)
   4.6296e-05 prot_P33121 [cytosol] + pmet_r1259 [endoplasmic reticulum] -> AMP [endoplasmic reticulum] + gamma-linolenoyl-CoA [endoplasmic reticulum] + PPi [endoplasmic reticulum]
   Genes: ACSL1

897. Long-Chain-Fatty-Acid---Coa Ligase (No6)
   4.6296e-05 prot_Q9UKU0 [cytosol] + pmet_r1259 [endoplasmic reticulum] -> AMP [endoplasmic reticulum] + gamma-linolenoyl-CoA [endoplasmic reticulum] + PPi [endoplasmic reticulum]
   Genes: ACSL6

898. Long-Chain-Fatty-Acid---Coa Ligase (No7)
   4.6296e-05 prot_Q9ULC5 [cytosol] + pmet_r1259 [endoplasmic reticulum] -> AMP [endoplasmic reticulum] + gamma-linolenoyl-CoA [endoplasmic reticulum] + PPi [endoplasmic reticulum]
   Genes: ACSL5

899. Long-Chain-Acyl Coenzyme A Dehydrogenase (arm)
   3-oxooleoyl-CoA + CoA -> pmet_r1481  (mitochondria)
   Genes: (HADHB and ACAA2) or (ACAA1 and HADHB)

900. Long-Chain-Acyl Coenzyme A Dehydrogenase (No1)
   1.8769e-05 prot_P42765 [cytosol] + 1.8769e-05 prot_P55084 [cytosol] + pmet_r1481 [mitochondria] -> acetyl-CoA [mitochondria] + palmitoleoyl-CoA [mitochondria]
   Genes: HADHB and ACAA2

Subsystem: Fatty acid oxidation